# Protein modification > targeting peptide maturation > mitochondrion > preprotein processing peptidase (ATP23)

Organism: Solanum lycopersicum
Source: MapMan bin assignment (PLAZA 5.0)

Genes assigned to this bin (1):
- Solyc01g009443.1

Identifier: 18.11.2.5
Parent bin: Protein modification > targeting peptide maturation > mitochondrion
